Organism: Cucumis sativus
Source: MapMan bin assignment (MapMan store resource 536)

Genes assigned to this bin (4):
csav3_3g009190, csav3_4g029460, csav3_3g009160, csav3_3g009180

MapMan bin: Multi-process regulation > Programmed Cell Death (PCD) system > co-suppressor (BAP)
Identifier: 27.2.5
Parent bin: Multi-process regulation > Programmed Cell Death (PCD) system
